Pathway: Integrated stress response (ISR) signaling pathway - Streptomyces griseorubiginosus
KEGG pathway sge04156
Organism: Streptomyces griseorubiginosus (Prokaryotes > Bacteria > Actinomycetota > Streptomyces)
The steps and any description are KEGG's general ones. This genome's genes are matched to them by orthology.
Class: Cellular Processes > Cell growth and death

Genes:
* htpG_1 (DWG14_02489): Chaperone protein HtpG [K04079]
* htpG_2 (DWG14_07347): Chaperone protein HtpG [K04079]
* DWG14_00096: tRNA-Met [K14230]
* DWG14_02938: tRNA-Met [K14230]
* DWG14_02940: tRNA-Met [K14230]
* DWG14_03491: tRNA-Met [K14230]
* DWG14_04486: tRNA-Met [K14230]
* DWG14_05732: tRNA-Met [K14230]
* DWG14_08445: tRNA-Met [K14230]
* dnaK2 (DWG14_01219): Chaperone protein dnaK2 [K04043]
* dnaK_1 (DWG14_01583): Chaperone protein DnaK [K04043]
* dnaK_2 (DWG14_01590): Chaperone protein DnaK [K04043]
* dnaK_3 (DWG14_01674): Chaperone protein DnaK [K04043]
* dnaK_4 (DWG14_04000): Chaperone protein DnaK [K04043]
* groL1 (DWG14_03375): 60 kDa chaperonin 1 [K04077; EC 5.6.1.7]
* groL2 (DWG14_04668): 60 kDa chaperonin 2 [K04077; EC 5.6.1.7]
